Glycerophospholipid metabolism in Aeromonas bestiarum (part 1 of 2)
Subsystem of Aeromonas_bestiarum_S12_bc12_testmultiplegenomes (TheMEMOLab/SalmonMicrobialGenomeAtlas_SMGA), a genome-scale metabolic model of Aeromonas bestiarum. It holds 152 reactions and 32 genes.

1. diacylglycerol kinase (n-C12:0)
   1,2-Diacyl-sn-glycerol (didodecanoyl, n-C12:0) + ATP -> ADP + H+ + 1,2-didodecanoyl-sn-glycerol 3-phosphate  (cytosol)
   Genes: Aeromonas_bestiarum_S12_bc12__testmultiplegenomes.RAST.CDS.1583

2. CDP-diacylglycerol synthetase (n-C12:0), EC 2.7.7.41
   CTP + H+ + 1,2-didodecanoyl-sn-glycerol 3-phosphate -> CDP-1,2-didodecanoylglycerol + Diphosphate  (cytosol)
   Genes: Aeromonas_bestiarum_S12_bc12__testmultiplegenomes.RAST.CDS.3234

3. Phosphatidylglycerol synthase (n-C12:0), EC 2.7.8.5
   CDP-1,2-didodecanoylglycerol + Glycerol 3-phosphate -> CMP + H+ + Phosphatidylglycerophosphate (didodecanoyl, n-C12:0)  (cytosol)
   Genes: Aeromonas_bestiarum_S12_bc12__testmultiplegenomes.RAST.CDS.1490

4. phosphatidylglycerol phosphate phosphatase (n-C14:0), EC 3.1.3.27
   H2O + Phosphatidylglycerophosphate (didodecanoyl, n-C12:0) -> Phosphatidylglycerol (didodecanoyl, n-C12:0) + phosphate  (cytosol)
   Genes: Aeromonas_bestiarum_S12_bc12__testmultiplegenomes.RAST.CDS.941 or Aeromonas_bestiarum_S12_bc12__testmultiplegenomes.RAST.CDS.1643

5. Phosphatidylserine syntase (n-C12:0), EC 2.7.8.8
   CDP-1,2-didodecanoylglycerol + L-serine -> CMP + H+ + phosphatidylserine (didodecanoyl, n-C12:0)  (cytosol)
   Genes: Aeromonas_bestiarum_S12_bc12__testmultiplegenomes.RAST.CDS.4218

6. Phosphatidylserine decarboxylase (n-C12:0), EC 4.1.1.65
   H+ + phosphatidylserine (didodecanoyl, n-C12:0) -> CO2 + phosphatidylethanolamine (didodecanoyl, n-C12:0)  (cytosol)
   Genes: Aeromonas_bestiarum_S12_bc12__testmultiplegenomes.RAST.CDS.130 or Aeromonas_bestiarum_S12_bc12__testmultiplegenomes.RAST.CDS.808

7. diacylglycerol kinase (n-C14:0)
   1,2-Diacyl-sn-glycerol (ditetradecanoyl, n-C14:0) + ATP -> ADP + H+ + 1,2-ditetradecanoyl-sn-glycerol 3-phosphate  (cytosol)
   Genes: Aeromonas_bestiarum_S12_bc12__testmultiplegenomes.RAST.CDS.1583

8. CDP-diacylglycerol synthetase (n-C14:0), EC 2.7.7.41
   CTP + H+ + 1,2-ditetradecanoyl-sn-glycerol 3-phosphate -> CDP-1,2-ditetradecanoylglycerol + Diphosphate  (cytosol)
   Genes: Aeromonas_bestiarum_S12_bc12__testmultiplegenomes.RAST.CDS.3234

9. Phosphatidylglycerol synthase (n-C14:0)
   CDP-1,2-ditetradecanoylglycerol + Glycerol 3-phosphate -> CMP + H+ + Phosphatidylglycerophosphate (ditetradecanoyl, n-C14:0)  (cytosol)
   Genes: Aeromonas_bestiarum_S12_bc12__testmultiplegenomes.RAST.CDS.1490

10. phosphatidylglycerol phosphate phosphatase (n-C14:0)
   H2O + Phosphatidylglycerophosphate (ditetradecanoyl, n-C14:0) -> Phosphatidylglycerol (ditetradecanoyl, n-C14:0) + phosphate  (cytosol)
   Genes: Aeromonas_bestiarum_S12_bc12__testmultiplegenomes.RAST.CDS.941 or Aeromonas_bestiarum_S12_bc12__testmultiplegenomes.RAST.CDS.1643

11. Phosphatidylserine syntase (n-C14:0)
   CDP-1,2-ditetradecanoylglycerol + L-serine -> CMP + H+ + phosphatidylserine (ditetradecanoyl, n-C14:0)  (cytosol)
   Genes: Aeromonas_bestiarum_S12_bc12__testmultiplegenomes.RAST.CDS.4218

12. Phosphatidylserine decarboxylase (n-C14:0)
   H+ + phosphatidylserine (ditetradecanoyl, n-C14:0) -> CO2 + phosphatidylethanolamine (ditetradecanoyl, n-C14:0)  (cytosol)
   Genes: Aeromonas_bestiarum_S12_bc12__testmultiplegenomes.RAST.CDS.808 or Aeromonas_bestiarum_S12_bc12__testmultiplegenomes.RAST.CDS.130

13. diacylglycerol kinase (n-C14:1)
   1,2-Diacyl-sn-glycerol (ditetradec-7-enoyl, n-C14:1) + ATP -> ADP + H+ + 1,2-ditetradec-7-enoyl-sn-glycerol 3-phosphate  (cytosol)
   Genes: Aeromonas_bestiarum_S12_bc12__testmultiplegenomes.RAST.CDS.1583

14. CDP-diacylglycerol synthetase (n-C14:1), EC 2.7.7.41
   CTP + H+ + 1,2-ditetradec-7-enoyl-sn-glycerol 3-phosphate -> CDP-1,2-ditetradec-7-enoylglycerol + Diphosphate  (cytosol)
   Genes: Aeromonas_bestiarum_S12_bc12__testmultiplegenomes.RAST.CDS.3234

15. Phosphatidylglycerol synthase (n-C14:1)
   CDP-1,2-ditetradec-7-enoylglycerol + Glycerol 3-phosphate -> CMP + H+ + Phosphatidylglycerophosphate (ditetradec-7-enoyl, n-C14:1)  (cytosol)
   Genes: Aeromonas_bestiarum_S12_bc12__testmultiplegenomes.RAST.CDS.1490

16. phosphatidylglycerol phosphate phosphatase (n-C14:1)
   H2O + Phosphatidylglycerophosphate (ditetradec-7-enoyl, n-C14:1) -> Phosphatidylglycerol (ditetradec-7-enoyl, n-C14:1) + phosphate  (cytosol)
   Genes: Aeromonas_bestiarum_S12_bc12__testmultiplegenomes.RAST.CDS.941 or Aeromonas_bestiarum_S12_bc12__testmultiplegenomes.RAST.CDS.1643

17. Phosphatidylserine syntase (n-C14:1)
   CDP-1,2-ditetradec-7-enoylglycerol + L-serine -> CMP + H+ + phosphatidylserine (ditetradec-7-enoyl, n-C14:1)  (cytosol)
   Genes: Aeromonas_bestiarum_S12_bc12__testmultiplegenomes.RAST.CDS.4218

18. Phosphatidylserine decarboxylase (n-C14:1)
   H+ + phosphatidylserine (ditetradec-7-enoyl, n-C14:1) -> CO2 + phosphatidylethanolamine (ditetradec-7-enoyl, n-C14:1)  (cytosol)
   Genes: Aeromonas_bestiarum_S12_bc12__testmultiplegenomes.RAST.CDS.808 or Aeromonas_bestiarum_S12_bc12__testmultiplegenomes.RAST.CDS.130

19. diacylglycerol kinase (n-C16:0), EC 2.7.1.107
   1,2-Diacyl-sn-glycerol (dihexadecanoyl, n-C16:0) + ATP -> ADP + H+ + 1,2-dihexadecanoyl-sn-glycerol 3-phosphate  (cytosol)
   Genes: Aeromonas_bestiarum_S12_bc12__testmultiplegenomes.RAST.CDS.1583

20. CDP-diacylglycerol synthetase (n-C16:0), EC 2.7.7.41
   CTP + H+ + 1,2-dihexadecanoyl-sn-glycerol 3-phosphate -> CDP-1,2-dihexadecanoylglycerol + Diphosphate  (cytosol)
   Genes: Aeromonas_bestiarum_S12_bc12__testmultiplegenomes.RAST.CDS.3234

21. Phosphatidylglycerol synthase (n-C16:0), EC 2.7.8.5
   CDP-1,2-dihexadecanoylglycerol + Glycerol 3-phosphate -> CMP + H+ + Phosphatidylglycerophosphate (dihexadecanoyl, n-C16:0)  (cytosol)
   Genes: Aeromonas_bestiarum_S12_bc12__testmultiplegenomes.RAST.CDS.1490

22. phosphatidylglycerol phosphate phosphatase (n-C16:0), EC 3.1.3.27
   H2O + Phosphatidylglycerophosphate (dihexadecanoyl, n-C16:0) -> Phosphatidylglycerol (dihexadecanoyl, n-C16:0) + phosphate  (cytosol)
   Genes: Aeromonas_bestiarum_S12_bc12__testmultiplegenomes.RAST.CDS.941 or Aeromonas_bestiarum_S12_bc12__testmultiplegenomes.RAST.CDS.1643

23. Phosphatidylserine syntase (n-C16:0), EC 2.7.8.8
   CDP-1,2-dihexadecanoylglycerol + L-serine -> CMP + H+ + phosphatidylserine (dihexadecanoyl, n-C16:0)  (cytosol)
   Genes: Aeromonas_bestiarum_S12_bc12__testmultiplegenomes.RAST.CDS.4218

24. Phosphatidylserine decarboxylase (n-C16:0), EC 4.1.1.65
   H+ + phosphatidylserine (dihexadecanoyl, n-C16:0) -> CO2 + phosphatidylethanolamine (dihexadecanoyl, n-C16:0)  (cytosol)
   Genes: Aeromonas_bestiarum_S12_bc12__testmultiplegenomes.RAST.CDS.808 or Aeromonas_bestiarum_S12_bc12__testmultiplegenomes.RAST.CDS.130

25. diacylglycerol kinase (n-C16:1)
   1,2-Diacyl-sn-glycerol (dihexadec-9-enoyl, n-C16:1) + ATP -> ADP + H+ + 1,2-dihexadec-9-enoyl-sn-glycerol 3-phosphate  (cytosol)
   Genes: Aeromonas_bestiarum_S12_bc12__testmultiplegenomes.RAST.CDS.1583

26. CDP-diacylglycerol synthetase (n-C16:1), EC 2.7.7.41
   CTP + H+ + 1,2-dihexadec-9-enoyl-sn-glycerol 3-phosphate -> CDP-1,2-dihexadec-9-enoylglycerol + Diphosphate  (cytosol)
   Genes: Aeromonas_bestiarum_S12_bc12__testmultiplegenomes.RAST.CDS.3234

27. Phosphatidylglycerol synthase (n-C16:1), EC 2.7.8.5
   CDP-1,2-dihexadec-9-enoylglycerol + Glycerol 3-phosphate -> CMP + H+ + Phosphatidylglycerophosphate (dihexadec-9-enoyl, n-C16:1)  (cytosol)
   Genes: Aeromonas_bestiarum_S12_bc12__testmultiplegenomes.RAST.CDS.1490

28. phosphatidylglycerol phosphate phosphatase (n-C16:1), EC 3.1.3.27
   H2O + Phosphatidylglycerophosphate (dihexadec-9-enoyl, n-C16:1) -> Phosphatidylglycerol (dihexadec-9-enoyl, n-C16:1) + phosphate  (cytosol)
   Genes: Aeromonas_bestiarum_S12_bc12__testmultiplegenomes.RAST.CDS.941 or Aeromonas_bestiarum_S12_bc12__testmultiplegenomes.RAST.CDS.1643

29. Phosphatidylserine syntase (n-C16:1), EC 2.7.8.8
   CDP-1,2-dihexadec-9-enoylglycerol + L-serine -> CMP + H+ + phosphatidylserine (dihexadec-9-enoyl, n-C16:1)  (cytosol)
   Genes: Aeromonas_bestiarum_S12_bc12__testmultiplegenomes.RAST.CDS.4218

30. Phosphatidylserine decarboxylase (n-C16:1), EC 4.1.1.65
   H+ + phosphatidylserine (dihexadec-9-enoyl, n-C16:1) -> CO2 + phosphatidylethanolamine (dihexadec-9enoyl, n-C16:1)  (cytosol)
   Genes: Aeromonas_bestiarum_S12_bc12__testmultiplegenomes.RAST.CDS.130 or Aeromonas_bestiarum_S12_bc12__testmultiplegenomes.RAST.CDS.808

31. diacylglycerol kinase (n-C18:0)
   1,2-Diacyl-sn-glycerol (dioctadecanoyl, n-C18:0) + ATP -> ADP + H+ + 1,2-dioctadecanoyl-sn-glycerol 3-phosphate  (cytosol)
   Genes: Aeromonas_bestiarum_S12_bc12__testmultiplegenomes.RAST.CDS.1583

32. CDP-diacylglycerol synthetase (n-C18:0), EC 2.7.7.41
   CTP + H+ + 1,2-dioctadecanoyl-sn-glycerol 3-phosphate -> CDP-1,2-dioctadecanoylglycerol + Diphosphate  (cytosol)
   Genes: Aeromonas_bestiarum_S12_bc12__testmultiplegenomes.RAST.CDS.3234

33. Phosphatidylglycerol synthase (n-C18:0), EC 2.7.8.5
   CDP-1,2-dioctadecanoylglycerol + Glycerol 3-phosphate -> CMP + H+ + Phosphatidylglycerophosphate (dioctadecanoyl, n-C18:0)  (cytosol)
   Genes: Aeromonas_bestiarum_S12_bc12__testmultiplegenomes.RAST.CDS.1490

34. phosphatidylglycerol phosphate phosphatase (n-C18:0), EC 3.1.3.27
   H2O + Phosphatidylglycerophosphate (dioctadecanoyl, n-C18:0) -> Phosphatidylglycerol (dioctadecanoyl, n-C18:0) + phosphate  (cytosol)
   Genes: Aeromonas_bestiarum_S12_bc12__testmultiplegenomes.RAST.CDS.941 or Aeromonas_bestiarum_S12_bc12__testmultiplegenomes.RAST.CDS.1643

35. stearoyl-cardiolipin synthase
   2 Phosphatidylglycerol (dioctadecanoyl, n-C18:0) <-> cardiolipin (tetraoctadecanoyl, n-C18:0) + Glycerol  (cytosol)

36. Glycerol dehydrogenase, EC 1.1.1.6
   Glycerol + NAD+ -> glycerone + H+ + NADH  (cytosol)
   Genes: Aeromonas_bestiarum_S12_bc12__testmultiplegenomes.RAST.CDS.201 or Aeromonas_bestiarum_S12_bc12__testmultiplegenomes.RAST.CDS.1987

37. Glycerol Kinase, EC 2.7.1.30
   ATP + Glycerol -> ADP + Glycerol 3-phosphate + H+  (cytosol)
   Genes: Aeromonas_bestiarum_S12_bc12__testmultiplegenomes.RAST.CDS.2677

38. glycerol-3-phosphate acyltransferase (C12:0), EC 2.3.1.15
   Dodecanoyl-ACP (n-C12:0ACP) + Glycerol 3-phosphate -> 1-acyl-sn-glycerol 3-phosphate(2-) + acyl carrier protein  (cytosol)
   Genes: (Aeromonas_bestiarum_S12_bc12__testmultiplegenomes.RAST.CDS.4550 or Aeromonas_bestiarum_S12_bc12__testmultiplegenomes.RAST.CDS.4549 or Aeromonas_bestiarum_S12_bc12__testmultiplegenomes.RAST.CDS.4321 or Aeromonas_bestiarum_S12_bc12__testmultiplegenomes.RAST.CDS.4548) or (Aeromonas_bestiarum_S12_bc12__testmultiplegenomes.RAST.CDS.864 or Aeromonas_bestiarum_S12_bc12__testmultiplegenomes.RAST.CDS.863 or Aeromonas_bestiarum_S12_bc12__testmultiplegenomes.RAST.CDS.2150)

39. Lysophospholipase L1 (2-acylglycerophosphotidate, n-C12:0)
   1-acyl-sn-glycerol 3-phosphate(2-) + H2O -> laurate + Glycerol 3-phosphate + H+  (cytosol)
   Genes: Aeromonas_bestiarum_S12_bc12__testmultiplegenomes.RAST.CDS.1590 or Aeromonas_bestiarum_S12_bc12__testmultiplegenomes.RAST.CDS.4394

40. glycerol-3-phosphate acyltransferase (C14:0), EC 2.3.1.15
   Glycerol 3-phosphate + Myristoyl-ACP (n-C14:0ACP) -> 1-tetradecanoyl-sn-glycerol 3-phosphate + acyl carrier protein  (cytosol)
   Genes: Aeromonas_bestiarum_S12_bc12__testmultiplegenomes.RAST.CDS.4550 or Aeromonas_bestiarum_S12_bc12__testmultiplegenomes.RAST.CDS.4548 or Aeromonas_bestiarum_S12_bc12__testmultiplegenomes.RAST.CDS.4549 or Aeromonas_bestiarum_S12_bc12__testmultiplegenomes.RAST.CDS.4321

41. 1-tetradecanoyl-sn-glycerol 3-phosphate O-acyltransferase (n-C14:0), EC 2.3.1.51
   1-tetradecanoyl-sn-glycerol 3-phosphate + Myristoyl-ACP (n-C14:0ACP) -> acyl carrier protein + 1,2-ditetradecanoyl-sn-glycerol 3-phosphate  (cytosol)
   Genes: Aeromonas_bestiarum_S12_bc12__testmultiplegenomes.RAST.CDS.509

42. hexadecanoyl-ACP[acyl-carrier-protein] transferase
   CoA + Palmitoyl-ACP (n-C16:0ACP) <-> acyl carrier protein + Palmitoyl-CoA (n-C16:0CoA)  (cytosol)
   Genes: Aeromonas_bestiarum_S12_bc12__testmultiplegenomes.RAST.CDS.2152

43. stearyl-ACP[acyl-carrier-protein] transferase
   CoA + Octadecanoyl-ACP (n-C18:0ACP) <-> acyl carrier protein + Stearoyl-CoA (n-C18:0CoA)  (cytosol)
   Genes: Aeromonas_bestiarum_S12_bc12__testmultiplegenomes.RAST.CDS.2152

44. tetradecanoyl-ACP[acyl-carrier-protein] transferase
   CoA + Myristoyl-ACP (n-C14:0ACP) <-> acyl carrier protein + Tetradecanoyl-CoA (n-C14:0CoA)  (cytosol)
   Genes: Aeromonas_bestiarum_S12_bc12__testmultiplegenomes.RAST.CDS.2152

45. Lysophospholipase L1 (2-acylglycerophosphotidate, n-C14:0)
   1-tetradecanoyl-sn-glycerol 3-phosphate + H2O -> Glycerol 3-phosphate + H+ + tetradecanoate (n-C14:0)  (cytosol)
   Genes: Aeromonas_bestiarum_S12_bc12__testmultiplegenomes.RAST.CDS.1590 or Aeromonas_bestiarum_S12_bc12__testmultiplegenomes.RAST.CDS.4394

46. glycerol-3-phosphate acyltransferase (C14:1), EC 2.3.1.15
   Glycerol 3-phosphate + cis-tetradec-7-enoyl-[acyl-carrier protein] (n-C14:1) -> 1-tetradec-7-enoyl-sn-glycerol 3-phosphate + acyl carrier protein  (cytosol)
   Genes: (Aeromonas_bestiarum_S12_bc12__testmultiplegenomes.RAST.CDS.4550 or Aeromonas_bestiarum_S12_bc12__testmultiplegenomes.RAST.CDS.4548 or Aeromonas_bestiarum_S12_bc12__testmultiplegenomes.RAST.CDS.4321 or Aeromonas_bestiarum_S12_bc12__testmultiplegenomes.RAST.CDS.4549) or (Aeromonas_bestiarum_S12_bc12__testmultiplegenomes.RAST.CDS.863 or Aeromonas_bestiarum_S12_bc12__testmultiplegenomes.RAST.CDS.864 or Aeromonas_bestiarum_S12_bc12__testmultiplegenomes.RAST.CDS.2150)

47. Lysophospholipase L1 (2-acylglycerophosphotidate, n-C14:1)
   1-tetradec-7-enoyl-sn-glycerol 3-phosphate + H2O -> Glycerol 3-phosphate + H+ + tetradecenoate (n-C14:1)  (cytosol)
   Genes: Aeromonas_bestiarum_S12_bc12__testmultiplegenomes.RAST.CDS.1590 or Aeromonas_bestiarum_S12_bc12__testmultiplegenomes.RAST.CDS.4394

48. glycerol-3-phosphate acyltransferase (C16:0), EC 2.3.1.15
   Glycerol 3-phosphate + Palmitoyl-ACP (n-C16:0ACP) -> 1-hexadecanoyl-sn-glycerol 3-phosphate + acyl carrier protein  (cytosol)
   Genes: (Aeromonas_bestiarum_S12_bc12__testmultiplegenomes.RAST.CDS.4550 or Aeromonas_bestiarum_S12_bc12__testmultiplegenomes.RAST.CDS.4548 or Aeromonas_bestiarum_S12_bc12__testmultiplegenomes.RAST.CDS.4549 or Aeromonas_bestiarum_S12_bc12__testmultiplegenomes.RAST.CDS.4321) or (Aeromonas_bestiarum_S12_bc12__testmultiplegenomes.RAST.CDS.863 or Aeromonas_bestiarum_S12_bc12__testmultiplegenomes.RAST.CDS.864 or Aeromonas_bestiarum_S12_bc12__testmultiplegenomes.RAST.CDS.2150)

49. Lysophospholipase L1 (2-acylglycerophosphotidate, n-C16:0)
   1-hexadecanoyl-sn-glycerol 3-phosphate + H2O -> Glycerol 3-phosphate + H+ + Hexadecanoate (n-C16:0)  (cytosol)
   Genes: Aeromonas_bestiarum_S12_bc12__testmultiplegenomes.RAST.CDS.1590 or Aeromonas_bestiarum_S12_bc12__testmultiplegenomes.RAST.CDS.4394

50. glycerol-3-phosphate acyltransferase (C16:1), EC 2.3.1.15
   Glycerol 3-phosphate + cis-hexadec-9-enoyl-[acyl-carrier protein] (n-C16:1) -> 1-hexadec-9-enoyl-sn-glycerol 3-phosphate + acyl carrier protein  (cytosol)
   Genes: Aeromonas_bestiarum_S12_bc12__testmultiplegenomes.RAST.CDS.4550 or Aeromonas_bestiarum_S12_bc12__testmultiplegenomes.RAST.CDS.4548 or Aeromonas_bestiarum_S12_bc12__testmultiplegenomes.RAST.CDS.4321 or Aeromonas_bestiarum_S12_bc12__testmultiplegenomes.RAST.CDS.4549

51. Lysophospholipase L1 (2-acylglycerophosphotidate, n-C16:1)
   1-hexadec-9-enoyl-sn-glycerol 3-phosphate + H2O -> Glycerol 3-phosphate + H+ + Hexadecenoate (n-C16:1)  (cytosol)
   Genes: Aeromonas_bestiarum_S12_bc12__testmultiplegenomes.RAST.CDS.1590 or Aeromonas_bestiarum_S12_bc12__testmultiplegenomes.RAST.CDS.4394

52. glycerol-3-phosphate acyltransferase (C18:0), EC 2.3.1.15
   Glycerol 3-phosphate + Octadecanoyl-ACP (n-C18:0ACP) -> 1-octadecanoyl-sn-glycerol 3-phosphate + acyl carrier protein  (cytosol)
   Genes: Aeromonas_bestiarum_S12_bc12__testmultiplegenomes.RAST.CDS.4548 or Aeromonas_bestiarum_S12_bc12__testmultiplegenomes.RAST.CDS.4321 or Aeromonas_bestiarum_S12_bc12__testmultiplegenomes.RAST.CDS.4549 or Aeromonas_bestiarum_S12_bc12__testmultiplegenomes.RAST.CDS.4550

53. 1-octadecanoyl-sn-glycerol 3-phosphate O-acyltransferase (n-C18:0), EC 2.3.1.51
   1-octadecanoyl-sn-glycerol 3-phosphate + Octadecanoyl-ACP (n-C18:0ACP) -> acyl carrier protein + 1,2-dioctadecanoyl-sn-glycerol 3-phosphate  (cytosol)

54. Lysophospholipase L1 (2-acylglycerophosphotidate, n-C18:0)
   1-octadecanoyl-sn-glycerol 3-phosphate + H2O -> Glycerol 3-phosphate + H+ + octadecanoate (n-C18:0)  (cytosol)
   Genes: Aeromonas_bestiarum_S12_bc12__testmultiplegenomes.RAST.CDS.1590 or Aeromonas_bestiarum_S12_bc12__testmultiplegenomes.RAST.CDS.4394

55. glycerol-3-phosphate acyltransferase (C18:1), EC 2.3.1.15
   Glycerol 3-phosphate + cis-octadec-11-enoyl-[acyl-carrier protein] (n-C18:1) -> 1-octadec-11-enoyl-sn-glycerol 3-phosphate + acyl carrier protein  (cytosol)
   Genes: Aeromonas_bestiarum_S12_bc12__testmultiplegenomes.RAST.CDS.4550 or Aeromonas_bestiarum_S12_bc12__testmultiplegenomes.RAST.CDS.4548 or Aeromonas_bestiarum_S12_bc12__testmultiplegenomes.RAST.CDS.4321 or Aeromonas_bestiarum_S12_bc12__testmultiplegenomes.RAST.CDS.4549

56. 1-octadec-7-enoyl-sn-glycerol 3-phosphate O-acyltransferase (n-C18:1), EC 2.3.1.51
   1-octadec-11-enoyl-sn-glycerol 3-phosphate + cis-octadec-11-enoyl-[acyl-carrier protein] (n-C18:1) -> acyl carrier protein + 1,2-dioctadec-11-enoyl-sn-glycerol 3-phosphate  (cytosol)
   Genes: Aeromonas_bestiarum_S12_bc12__testmultiplegenomes.RAST.CDS.509

57. CDP-diacylglycerol synthetase (n-C18:1), EC 2.7.7.41
   CTP + H+ + 1,2-dioctadec-11-enoyl-sn-glycerol 3-phosphate -> CDP-1,2-dioctadec-11-enoylglycerol + Diphosphate  (cytosol)
   Genes: Aeromonas_bestiarum_S12_bc12__testmultiplegenomes.RAST.CDS.3234

58. Phosphatidylglycerol synthase (n-C18:1), EC 2.7.8.5
   CDP-1,2-dioctadec-11-enoylglycerol + Glycerol 3-phosphate -> CMP + H+ + Phosphatidylglycerophosphate (dioctadec-11-enoyl, n-C18:1)  (cytosol)
   Genes: Aeromonas_bestiarum_S12_bc12__testmultiplegenomes.RAST.CDS.1490

59. phosphatidylglycerol phosphate phosphatase (n-C18:1), EC 3.1.3.27
   H2O + Phosphatidylglycerophosphate (dioctadec-11-enoyl, n-C18:1) -> Phosphatidylglycerol (dioctadec-11-enoyl, n-C18:1) + phosphate  (cytosol)
   Genes: Aeromonas_bestiarum_S12_bc12__testmultiplegenomes.RAST.CDS.941 or Aeromonas_bestiarum_S12_bc12__testmultiplegenomes.RAST.CDS.1643

60. Phosphatidylserine syntase (n-C18:1), EC 2.7.8.8
   CDP-1,2-dioctadec-11-enoylglycerol + L-serine -> CMP + H+ + phosphatidylserine (dioctadec-11-enoyl, n-C18:1)  (cytosol)
   Genes: Aeromonas_bestiarum_S12_bc12__testmultiplegenomes.RAST.CDS.4218

61. Phosphatidylserine decarboxylase (n-C18:1), EC 4.1.1.65
   H+ + phosphatidylserine (dioctadec-11-enoyl, n-C18:1) -> CO2 + phosphatidylethanolamine (dioctadec-11-enoyl, n-C18:1)  (cytosol)
   Genes: Aeromonas_bestiarum_S12_bc12__testmultiplegenomes.RAST.CDS.130 or Aeromonas_bestiarum_S12_bc12__testmultiplegenomes.RAST.CDS.808

62. Lysophospholipase L1 (2-acylglycerophosphotidate, n-C18:1)
   1-octadec-11-enoyl-sn-glycerol 3-phosphate + H2O -> Glycerol 3-phosphate + H+ + octadecenoate (n-C18:1)  (cytosol)
   Genes: Aeromonas_bestiarum_S12_bc12__testmultiplegenomes.RAST.CDS.1590 or Aeromonas_bestiarum_S12_bc12__testmultiplegenomes.RAST.CDS.4394

63. anteisopentadecanoyl-glycerol-3-phosphate O-acyltransferase
   fa4coa,Anteiso-C15:0 CoA Anteisopentadecanoyl-CoA + Glycerol 3-phosphate + H+ -> 1-anteisopentadecanoyl-sn-glycerol 3-phosphate (12-methyl-tetradecanoyl, anteiso-C15) + CoA  (cytosol)
   Genes: Aeromonas_bestiarum_S12_bc12__testmultiplegenomes.RAST.CDS.4550 or Aeromonas_bestiarum_S12_bc12__testmultiplegenomes.RAST.CDS.4548 or Aeromonas_bestiarum_S12_bc12__testmultiplegenomes.RAST.CDS.4321 or Aeromonas_bestiarum_S12_bc12__testmultiplegenomes.RAST.CDS.4549

64. anteisoheptadecanoyl-glycerol-3-phosphate O-acyltransferase
   fa12coa,Anteiso-C17:0 CoA Anteisoheptadecanoyl-CoA + Glycerol 3-phosphate -> 1-anteisoheptadecanoyl-sn-glycerol 3-phosphate (14-methyl-hexadecanoyl, anteiso-C17) + CoA  (cytosol)
   Genes: Aeromonas_bestiarum_S12_bc12__testmultiplegenomes.RAST.CDS.4549 or Aeromonas_bestiarum_S12_bc12__testmultiplegenomes.RAST.CDS.4321 or Aeromonas_bestiarum_S12_bc12__testmultiplegenomes.RAST.CDS.4548 or Aeromonas_bestiarum_S12_bc12__testmultiplegenomes.RAST.CDS.4550

65. isotetradecanoyl-glycerol-3-phosphate O-acyltransferase
   Glycerol 3-phosphate + H+ + fa1coa,Iso-C14:0 CoA Isotetradecanoyl-CoA -> 1-isotetradecanoyl-sn-glycerol 3-phosphate (12-methyl-tridecanoyl, iso-C14) + CoA  (cytosol)
   Genes: Aeromonas_bestiarum_S12_bc12__testmultiplegenomes.RAST.CDS.4548 or Aeromonas_bestiarum_S12_bc12__testmultiplegenomes.RAST.CDS.4549 or Aeromonas_bestiarum_S12_bc12__testmultiplegenomes.RAST.CDS.4321 or Aeromonas_bestiarum_S12_bc12__testmultiplegenomes.RAST.CDS.4550

66. isopentadecanoyl-glycerol-3-phosphate O-acyltransferase
   Glycerol 3-phosphate + H+ + fa3coa,Iso-C15:0 CoA Isopentadecanoyl-CoA -> 1-isopentadecanoyl-sn-glycerol 3-phosphate (13-methyl-tetradecanoyl, iso-C15) + CoA  (cytosol)
   Genes: Aeromonas_bestiarum_S12_bc12__testmultiplegenomes.RAST.CDS.4321 or Aeromonas_bestiarum_S12_bc12__testmultiplegenomes.RAST.CDS.4549 or Aeromonas_bestiarum_S12_bc12__testmultiplegenomes.RAST.CDS.4548 or Aeromonas_bestiarum_S12_bc12__testmultiplegenomes.RAST.CDS.4550

67. isohexadecanoyl-glycerol-3-phosphate O-acyltransferase
   Glycerol 3-phosphate + H+ + fa6coa,Iso-C16:0 CoA Isohexadecanoyl-CoA -> 1-isohexadecanoyl-sn-glycerol 3-phosphate (14-methyl-pentadecanoyl, iso-C16) + CoA  (cytosol)
   Genes: Aeromonas_bestiarum_S12_bc12__testmultiplegenomes.RAST.CDS.4550 or Aeromonas_bestiarum_S12_bc12__testmultiplegenomes.RAST.CDS.4548 or Aeromonas_bestiarum_S12_bc12__testmultiplegenomes.RAST.CDS.4549 or Aeromonas_bestiarum_S12_bc12__testmultiplegenomes.RAST.CDS.4321

68. isoheptadecanoyl-glycerol-3-phosphate O-acyltransferase
   Glycerol 3-phosphate + fa11coa, Iso-C17:0 CoA Isoheptadecanoyl-CoA -> 1-isoheptadecanoyl-sn-glycerol 3-phosphate (15-methyl-hexadecanoyl, iso-C17) + CoA  (cytosol)
   Genes: Aeromonas_bestiarum_S12_bc12__testmultiplegenomes.RAST.CDS.4549 or Aeromonas_bestiarum_S12_bc12__testmultiplegenomes.RAST.CDS.4321 or Aeromonas_bestiarum_S12_bc12__testmultiplegenomes.RAST.CDS.4548 or Aeromonas_bestiarum_S12_bc12__testmultiplegenomes.RAST.CDS.4550

69. Glycerol-3-Phosphate Dehydrogenase (NAD), EC 1.1.1.8, 1.1.1.94
   Glycerol 3-phosphate + NAD+ <-> Dihydroxyacetone phosphate + H+ + NADH  (cytosol)
   Genes: Aeromonas_bestiarum_S12_bc12__testmultiplegenomes.RAST.CDS.4207

70. Alkaline Phosphatase, EC 3.1.3, 3.1.3.1, 3.1.3.2
   Dihydroxyacetone phosphate + H2O -> glycerone + phosphate  (cytosol)
   Genes: Aeromonas_bestiarum_S12_bc12__testmultiplegenomes.RAST.CDS.1469 or Aeromonas_bestiarum_S12_bc12__testmultiplegenomes.RAST.CDS.1470

71. glycerol-3-phosphate dehydrogenase (NADP), EC 1.1.1.94
   Glycerol 3-phosphate + NADP+ -> Dihydroxyacetone phosphate + H+ + NADPH  (cytosol)
   Genes: Aeromonas_bestiarum_S12_bc12__testmultiplegenomes.RAST.CDS.4207

72. glycerol-3-phosphate dehydrogenase (ubiquinone-8)
   Glycerol 3-phosphate + Ubiquinone-8 -> Dihydroxyacetone phosphate + Ubiquinol-8  (cytosol)
   Genes: Aeromonas_bestiarum_S12_bc12__testmultiplegenomes.RAST.CDS.2673 or Aeromonas_bestiarum_S12_bc12__testmultiplegenomes.RAST.CDS.1940 or (Aeromonas_bestiarum_S12_bc12__testmultiplegenomes.RAST.CDS.1942 and Aeromonas_bestiarum_S12_bc12__testmultiplegenomes.RAST.CDS.1941)

73. glycerol-3-phosphate dehydrogenase (menaquinone-8)
   Glycerol 3-phosphate + Menaquinone 8 -> Dihydroxyacetone phosphate + Menaquinol 8  (cytosol)
   Genes: Aeromonas_bestiarum_S12_bc12__testmultiplegenomes.RAST.CDS.2673 or (Aeromonas_bestiarum_S12_bc12__testmultiplegenomes.RAST.CDS.1942 and Aeromonas_bestiarum_S12_bc12__testmultiplegenomes.RAST.CDS.1941)

74. glycerol-3-phosphate dehydrogenase (demethylmenaquinone-8), EC 1.1.99.5
   2-Demethylmenaquinone 8 + Glycerol 3-phosphate -> 2-Demethylmenaquinol 8 + Dihydroxyacetone phosphate  (cytosol)
   Genes: Aeromonas_bestiarum_S12_bc12__testmultiplegenomes.RAST.CDS.2673 or (Aeromonas_bestiarum_S12_bc12__testmultiplegenomes.RAST.CDS.1941 and Aeromonas_bestiarum_S12_bc12__testmultiplegenomes.RAST.CDS.1942)

75. glycerol 3 phosphate dehydrogenase FAD irreversible
   FAD + Glycerol 3-phosphate -> Dihydroxyacetone phosphate + FADH2  (cytosol)
   Genes: Aeromonas_bestiarum_S12_bc12__testmultiplegenomes.RAST.CDS.1942 or Aeromonas_bestiarum_S12_bc12__testmultiplegenomes.RAST.CDS.1941 or Aeromonas_bestiarum_S12_bc12__testmultiplegenomes.RAST.CDS.2673

76. anteisopentadecanoyl-CDPdiacylglycerolsn-glycerol-3-phosphate 3-phosphatidyltransferase
   CDP-1,2-dianteisopentadecanoylglycerol (12-methyl-tetradecanoyl, anteiso-C15) + Glycerol 3-phosphate -> CMP + H+ + Phosphatidylglycerophosphate (12-methyl-tetradecanoyl, anteiso-C15)  (cytosol)
   Genes: Aeromonas_bestiarum_S12_bc12__testmultiplegenomes.RAST.CDS.1490